A KEGG organism pathway
Organism: Halosimplex pelagicum (Prokaryotes > Archaea > Methanobacteriota > Halosimplex)
Derived from the reference map by orthology, which does not show that the pathway is active here.

## Genes
- HZS54_05120: proteasome-activating nucleotidase [K03420]
- HZS54_11085: proteasome-activating nucleotidase [K03420]
- HZS54_23980: proteasome-activating nucleotidase [K03420]
- psmA (HZS54_09710): archaeal proteasome endopeptidase complex subunit alpha [K03432; EC 3.4.25.1]
- psmA (HZS54_19745): archaeal proteasome endopeptidase complex subunit alpha [K03432; EC 3.4.25.1]
- HZS54_23140: archaeal proteasome endopeptidase complex subunit alpha [K03432; EC 3.4.25.1]
- psmB (HZS54_09715): archaeal proteasome endopeptidase complex subunit beta [K03433; EC 3.4.25.1]
- psmB (HZS54_20630): archaeal proteasome endopeptidase complex subunit beta [K03433; EC 3.4.25.1]
- HZS54_23135: proteasome subunit beta [K03433; EC 3.4.25.1]

This pathway is Proteasome - Halosimplex pelagicum.
KEGG pathway hpel03050
Class: Genetic Information Processing > Folding, sorting and degradation

The proteasome is a protein-destroying apparatus involved in many essential cellular functions, such as regulation of cell cycle, cell differentiation, signal transduction pathways, antigen processing for appropriate immune responses, stress signaling, inflammatory responses, and apoptosis. It is capable of degrading a variety of cellular proteins in a rapid and timely fashion and most substrate proteins are modified by ubiquitin before their degradation by the proteasome. The proteasome is a large protein complex consisting of a proteolytic core called the 20S particle and ancillary factors that regulate its activity in various ways. The most common form is the 26S proteasome containing one 20S core particle and two 19S regulatory particles that enable the proteasome to degrade ubiquitinated proteins by an ATP-dependent mechanism. Another form is the immunoproteasome containing two 11S regulatory particles, PA28 alpha and PA28 beta, which are induced by interferon gamma under the conditions of intensified immune response. Other regulatory particles include PA28 gamma and PA200. Although PA28 gamma also belongs to a family of activators of the 20S proteasome, it is localized within the nucleus and forms a homoheptamer. PA28 gamma has been implicated in the regulation of cell cycle progression and apoptosis. PA200 has been identified as a large nuclear protein that stimulates proteasomal hydrolysis of peptides.
